Organism: Streptomyces alboflavus. Proteins placed by automatic annotation (unreviewed entries).

Sub-pathway: UDP-N-acetyl-alpha-D-glucosamine from N-acetyl-alpha-D-glucosamine 1-phosphate
Step 1 of 1: UDP-N-acetylglucosamine diphosphorylase (EC 2.7.7.23); glucosamine-1-phosphate N-acetyltransferase (EC 2.3.1.157). Genes: glmU (SMD44_03478, A0A1Z1WC59)
  N-acetyl-alpha-D-glucosamine 1-phosphate + UTP + H(+) = UDP-N-acetyl-alpha-D-glucosamine + diphosphate [RHEA:13509]
  alpha-D-glucosamine 1-phosphate + acetyl-CoA = N-acetyl-alpha-D-glucosamine 1-phosphate + CoA + H(+) [RHEA:13725]

Pathway: UDP-N-acetyl-alpha-D-glucosamine biosynthesis (nucleotide-sugar biosynthesis) in Streptomyces alboflavus.
